One subsystem of 1907662.33 (emmamglass/ProbioticsAndWomensHealth), a genome-scale metabolic model of Raoultibacter timonensis: 9 reactions and 13 genes.
The model file names no subsystems; reactions are grouped by the subsystem or pathway that their identifiers have in BiGG, VMH, KEGG or MetaCyc, so a group may be only a fragment of its pathway.
Identifiers like ele:Elen_1838 are KEGG genes, often of other species, which seem to stand in for this genome's matching genes.

- H2O + NAD + D-Glyceraldehyde => NADH + 2 H+ + Glycerate in the cytosol. D-Glyceraldehyde:Nad+ Oxidoreductase (EC 1.2.1.3), encoded by ele:Elen_1838 or ele:Elen_2479.
- Triglyceride + H2O <=> 1,2-Diacyl-sn-glycerol + H+ + Fatty acid in the cytosol. Triacylglycerol acylhydrolase (EC 3.1.1.3), encoded by faq:G5B39_00060.
- Glycerol + ATP <=> Glycerol-3-phosphate + ADP + H+ in the cytosol. ATP:glycerol 3-phosphotransferase (EC 2.7.1.30), encoded by eyy:EGYY_21100.
- 1,2-Diacyl-sn-glycerol + ATP <=> 1,2-diacyl-sn-glycerol 3-phosphate + ADP + H+ in the cytosol. ATP:1,2-diacylglycerol 3-phosphotransferase (EC 2.7.1.107), encoded by ddt:AAY81_06460 or ele:Elen_1641 or bih:BIP78_0743.
- UDP-glucose + 1,2-Diacyl-sn-glycerol <=> Glcbeta1->3acyl2Gro + UDP in the cytosol. UDPglucose:1,2-diacylglycerol 3-D-glucosyltransferase (EC 2.4.1.157, 2.4.1.336), encoded by pcat:Pcatena_07100 or ele:Elen_1241.
- UDP-glucose + Glcbeta1->3acyl2Gro <=> Diglucosyl-diacylglycerol + UDP in the cytosol. Diglucosyl diacylglycerol synthase (EC 2.4.1.-, 2.4.1.315), encoded by ele:Elen_1241.
- Phosphatidylglycerol + Diglucosyl-diacylglycerol <=> Glycerophosphoglycoglycerolipid + 1,2-Diacyl-sn-glycerol in the cytosol. Phosphatidylglycerol:Membrane-Derived-Oligosaccharide-D-Glucose Glycerophosphotransferase (EC 2.7.8.20), encoded by orn:DV701_17895 or pku:AUO94_12960.
- H2O + 1,2-Diacyl-sn-glycerol <=> Carboxylic acid + H+ + Glyceride in the cytosol. Diacylglycerol Acylhydrolase (EC 3.1.1.3, 3.1.1.79), encoded by faq:G5B39_00060.
- Glyceride + H2O <=> Carboxylic acid + H+ + Glycerol in the cytosol. Monoacylglycerol Acylhydrolase (EC 3.1.1.23, 3.1.1.79), encoded by toy:FO059_13460 or sdo:SD1155_03255.

Subsystem: Glycerolipid metabolism